One subsystem of Gemmobacter-aquarius (paromita98/RECONSTRUCTION-OF-GENOME-SCALE-METABOLIC-MODEL), a genome-scale metabolic model of Paragemmobacter aquarius: 7 reactions and 2 genes.

1. L-Cysteine hydrogen-sulfide-lyase (deaminating; pyruvate-forming), EC 4.4.1.1, 4.2.1.15
   H2O + L-Cysteine → H+ + Pyruvate + NH3 + H2S  (cytosol)
   Genes: NZ_CP028918_1_2382662_2381643 or NZ_CP028918_1_3195587_3194559

2. L-Cystine L-Cysteine-lyase (deaminating), EC 4.4.1.1, 4.2.1.15
   H2O + L-Cystine ⇌ Pyruvate + NH3 + Thiocysteine  (cytosol)
   Genes: NZ_CP028918_1_2382662_2381643 or NZ_CP028918_1_3195587_3194559

3. Cystathionine L-homocysteine-lyase (deaminating), EC 4.4.1.13, 4.4.1.6, 4.4.1.8
   H2O + Cystathionine → Pyruvate + NH3 + Homocysteine  (cytosol)

4. Selenocystathionine L-homocysteine-lyase (deaminating), EC 4.4.1.13, 4.4.1.6, 4.4.1.8
   H2O + Selenocystathionine → Pyruvate + NH3 + Selenohomocysteine  (cytosol)

5. S-Alkyl-L-cysteine alkylthiol-lyase (deaminating), EC 4.4.1.13, 4.4.1.6, 4.4.1.8
   H2O + H+ + S-Alkyl-L-cysteine → Pyruvate + NH3 + Alkyl thiol  (cytosol)

6. RS-CH2-CH(NH3+)COO- thiol-lyase (deaminating), EC 4.4.1.13, 4.4.1.6, 4.4.1.8
   H2O + H+ + S-Aryl-L-cysteine → Pyruvate + NH3 + RSH  (cytosol)

7. L-cystathionine L-homocysteine-lyase (deaminating; pyruvate-forming), EC 4.4.1.13, 4.4.1.6, 4.4.1.8
   H2O + (2R)-2-azaniumyl-4-{[(2R)-2-azaniumyl-2-carboxylatoethyl]sulfanyl}butanoate → Pyruvate + NH3 + Homocysteine  (cytosol)

Subsystem: S-(6-hydroxy-4-methylhexan-4-yl)-L-cysteinylglycine degradation